Organism: Zea mays
Source: MapMan bin assignment (PLAZA 5.0)

Genes assigned to this bin (1):
- LOC100277223 (DUF3148 family protein)

MapMan bin: Photosynthesis > photophosphorylation > chlororespiration > NADH dehydrogenase-like (NDH) complex > assembly and maintenance > assembly factor (CRR42)
Identifier: 1.1.8.1.6.9
Parent bin: Photosynthesis > photophosphorylation > chlororespiration > NADH dehydrogenase-like (NDH) complex > assembly and maintenance
